1-deoxy-D-xylulose 5-phosphate biosynthesis in Brevundimonas halotolerans

Class: Metabolic intermediate biosynthesis. Proteins placed by automatic annotation (unreviewed entries).

Sub-pathway: 1-deoxy-D-xylulose 5-phosphate from D-glyceraldehyde 3-phosphate and pyruvate
Step 1 of 1: 1-deoxy-D-xylulose-5-phosphate synthase (EC 2.2.1.7). Genes: dxs (FHS65_000836, A0A7W9E6Q1)
  D-glyceraldehyde 3-phosphate + pyruvate + H(+) = 1-deoxy-D-xylulose 5-phosphate + CO2 [RHEA:12605]
